# RNA processing > RNA 3'-end processing > mRNA polyadenylation > Cleavage and Polyadenylation Specificity Factor (CPSF) complex > component CPSF30/Yth1

Organism: Vanilla planifolia
Source: MapMan bin assignment (PLAZA 5.0)

Genes assigned to this bin (2):
- HPP92_015677
- HPP92_016574

Identifier: 16.3.1.2.5
Parent bin: RNA processing > RNA 3'-end processing > mRNA polyadenylation > Cleavage and Polyadenylation Specificity Factor (CPSF) complex
